EMBL GEMs Chryseobacterium zeae DSM 27623: Inorganic Ion Transport and Metabolism
Organism: Chryseobacterium zeae DSM 27623
16 reactions and 16 genes.
The model file names no subsystems; reactions are grouped by the subsystem or pathway that their identifiers have in BiGG, VMH, KEGG or MetaCyc, so a group may be only a fragment of its pathway.

- Arsenate + 2 Reduced glutathione → Arsenite + Oxidized glutathione + H2O in the cytosol. Arsenate reductase (EC 1.20.4.1), encoded by WP_074232949.1.
- Cadmium [periplasm] → Cadmium [cytosol]. Cadmium (+2) transport in via permease (no H+), no gene assigned.
- H+ [cytosol] + 2 Chloride [periplasm] → 2 Chloride [cytosol] + H+ [periplasm]. Chloride transport out via proton antiport (2:1) (periplasm), encoded by WP_074235438.1.
- ATP [cytosol] + Cu2+ [cytosol] + H2O [cytosol] → ADP [cytosol] + H+ [cytosol] + Phosphate [cytosol] + Cu2+ [periplasm]. Copper (Cu+2) ABC transporter (periplasm) (EC 3.6.3.4), encoded by WP_083600641.1.
- ATP [cytosol] + H2O [cytosol] + Fe2+ [periplasm] → ADP [cytosol] + Fe2+ [cytosol] + H+ [cytosol] + Phosphate [cytosol]. Iron (II) transport via ABC system (periplasm), encoded by WP_074233253.1 or WP_083600650.1.
- ATP [cytosol] + H2O [cytosol] + Magnesium [periplasm] → ADP [cytosol] + H+ [cytosol] + Magnesium [cytosol] + Phosphate [cytosol]. Magnesium (Mg+2) ABC transporter (ubtake, periplasm) (EC 3.6.3.2), encoded by WP_074234030.1 or WP_083600757.1.
- Sodium [cytosol] + 2 H+ [periplasm] → 2 H+ [cytosol] + Sodium [periplasm]. Sodium proton antiporter (H:NA is 2) (periplasm), encoded by WP_074236553.1.
- Sodium [cytosol] + H+ [periplasm] → H+ [cytosol] + Sodium [periplasm]. Sodium transport out via proton antiport (cytoplasm to periplasm), encoded by WP_074234851.1 or WP_074235639.1 or WP_074235751.1.
- Ammonium [periplasm] ⇌ Ammonium [cytosol]. Ammonia reversible transport (periplasm), encoded by WP_074236735.1 (can also be spontaneous).
- Nitrite [cytosol] + Nitrate [periplasm] → Nitrate [cytosol] + Nitrite [periplasm]. Nitrate transport in via nitrite antiport (periplasm), no gene assigned.
- H+ [periplasm] + Phosphate [periplasm] ⇌ H+ [cytosol] + Phosphate [cytosol]. Phosphate reversible transport via symport (periplasm), encoded by WP_074233163.1.
- H+ [periplasm] + Sulfate [periplasm] → H+ [cytosol] + Sulfate [cytosol]. Sulfate transport in via proton symport (periplasm to cytoplasm), no gene assigned.
- H+ [periplasm] + Potassium [periplasm] → H+ [cytosol] + Potassium [cytosol]. Potassium transport in via proton symport (periplasm), encoded by WP_074236783.1.
- Potassium [cytosol] + H+ [periplasm] → H+ [cytosol] + Potassium [periplasm]. Potassium transport out via proton antiport (periplasm), encoded by WP_074236578.1.
- ATP [cytosol] + H2O [cytosol] + Zinc [cytosol] → ADP [cytosol] + H+ [cytosol] + Phosphate [cytosol] + Zinc [periplasm]. Zinc (Zn+2) ABC transporter, efflux (periplasm) (EC 3.6.3.5), encoded by WP_074235307.1.
- Zinc [periplasm] → Zinc [cytosol]. Zinc transport in via permease (no H+), no gene assigned.